# RNA processing > pre-mRNA splicing > U2-type-intron-specific major spliceosome > U1 small nuclear ribonucleoprotein particle (snRNP)

Organism: Phyllostachys edulis
Source: MapMan bin assignment (PLAZA 5.0)

RNA processing > pre-mRNA splicing > U2-type-intron-specific major spliceosome > U1 small nuclear ribonucleoprotein particle (snRNP) > protein factor (U1-70K) (5):
PH02Gene22773, PH02Gene30421, PH02Gene30575, PH02Gene35715, PH02Gene51135

RNA processing > pre-mRNA splicing > U2-type-intron-specific major spliceosome > U1 small nuclear ribonucleoprotein particle (snRNP) > protein factor (U1A) (2):
- PH02Gene25302
- PH02Gene30083

RNA processing > pre-mRNA splicing > U2-type-intron-specific major spliceosome > U1 small nuclear ribonucleoprotein particle (snRNP) > protein factor (U1C) (2):
- PH02Gene38742
- PH02Gene47174

RNA processing > pre-mRNA splicing > U2-type-intron-specific major spliceosome > U1 small nuclear ribonucleoprotein particle (snRNP) > pre-mRNA splicing regulator (DDX5) (3):
- PH02Gene13579
- PH02Gene06328
- PH02Gene09417

RNA processing > pre-mRNA splicing > U2-type-intron-specific major spliceosome > U1 small nuclear ribonucleoprotein particle (snRNP) > accessory protein activities (15):
PH02Gene14040, PH02Gene22467, PH02Gene34894, PH02Gene24344, PH02Gene09066, PH02Gene11616, PH02Gene19746, PH02Gene30445, PH02Gene29071, PH02Gene29791, PH02Gene08852, PH02Gene19790, PH02Gene08350, PH02Gene43905, PH02Gene30367

Identifier: 16.2.1.1
Parent bin: RNA processing > pre-mRNA splicing > U2-type-intron-specific major spliceosome
Child terms with annotated genes: RNA processing > pre-mRNA splicing > U2-type-intron-specific major spliceosome > U1 small nuclear ribonucleoprotein particle (snRNP) > protein factor (U1-70K) (5); RNA processing > pre-mRNA splicing > U2-type-intron-specific major spliceosome > U1 small nuclear ribonucleoprotein particle (snRNP) > protein factor (U1A) (2); RNA processing > pre-mRNA splicing > U2-type-intron-specific major spliceosome > U1 small nuclear ribonucleoprotein particle (snRNP) > protein factor (U1C) (2); RNA processing > pre-mRNA splicing > U2-type-intron-specific major spliceosome > U1 small nuclear ribonucleoprotein particle (snRNP) > pre-mRNA splicing regulator (DDX5) (3); RNA processing > pre-mRNA splicing > U2-type-intron-specific major spliceosome > U1 small nuclear ribonucleoprotein particle (snRNP) > accessory protein activities (15)
